Reactions with no subsystem in Curtobacterium flaccumfaciens MEB126
Subsystem of AGORA2 Curtobacterium flaccumfaciens MEB126, a genome-scale metabolic model of Curtobacterium flaccumfaciens MEB126, version 2.01. It holds 11 reactions and 19 genes.

- ADP [cytosol] + 4 proton [extracellular space] + hydrogenphosphate [cytosol] => ATP [cytosol] + Water [cytosol] + 3 proton [cytosol]. ATP synthase (four protons for one ATP) (EC 3.6.3.14), encoded by Curtobacterium_flaccumfaciens_MEB126__.RAST.CDS.2742 and Curtobacterium_flaccumfaciens_MEB126__.RAST.CDS.2740 and unknown gene and Curtobacterium_flaccumfaciens_MEB126__.RAST.CDS.2739 and unknown gene and Curtobacterium_flaccumfaciens_MEB126__.RAST.CDS.2741 and Curtobacterium_flaccumfaciens_MEB126__.RAST.CDS.2735 and unknown gene and Curtobacterium_flaccumfaciens_MEB126__.RAST.CDS.2743.
- 2 Ferrocytochrome C + 2 proton + 0.5 O2 => 2 Ferricytochrome c + Water in the cytosol. cytochrome-c oxidase (2 protons) (EC 1.9.3.1), encoded by Curtobacterium_flaccumfaciens_MEB126__.RAST.CDS.2271 or Curtobacterium_flaccumfaciens_MEB126__.RAST.CDS.2270 or Curtobacterium_flaccumfaciens_MEB126__.RAST.CDS.1841.
- 2 Ferrocytochrome C [cytosol] + 6 proton [cytosol] + 0.5 O2 [cytosol] => 2 Ferricytochrome c [cytosol] + Water [cytosol] + 4 proton [extracellular space]. cytochrome-c oxidase (H+/e- = 2) (EC 1.9.3.1), encoded by Curtobacterium_flaccumfaciens_MEB126__.RAST.CDS.1841 and unknown gene and Curtobacterium_flaccumfaciens_MEB126__.RAST.CDS.2270 and Curtobacterium_flaccumfaciens_MEB126__.RAST.CDS.2271.
- 2 proton [cytosol] + 0.5 O2 [cytosol] + Ubiquinol-8 [cytosol] => Water [cytosol] + 2 proton [extracellular space] + Ubiquinone-8 [cytosol]. cytochrome oxidase bd (ubiquinol-8: 2 protons) (EC 1.10.3.14), encoded by (Curtobacterium_flaccumfaciens_MEB126__.RAST.CDS.2260 and Curtobacterium_flaccumfaciens_MEB126__.RAST.CDS.2259) or unknown genes and Curtobacterium_flaccumfaciens_MEB126__.RAST.CDS.744) or unknown genes and Curtobacterium_flaccumfaciens_MEB126__.RAST.CDS.1838 and unknown genes and Curtobacterium_flaccumfaciens_MEB126__.RAST.CDS.1839) or unknown genes and Curtobacterium_flaccumfaciens_MEB126__.RAST.CDS.2258 and unknown genes.
- Reduced ferredoxin + Nicotinamide adenine dinucleotide phosphate <=> Oxidized ferredoxin + proton + Nicotinamide adenine dinucleotide phosphate - reduced in the cytosol. ferredoxin oxidoreductase (EC 1.18.1.2), encoded by Curtobacterium_flaccumfaciens_MEB126__.RAST.CDS.1268.
- Hydrogen [cytosol] + 2 proton [cytosol] + Ubiquinone-8 [cytosol] => 2 proton [extracellular space] + Ubiquinol-8 [cytosol]. hydrogenase (ubiquinone-8: 2 protons) (EC 1.12.99.6), encoded by unknown genes and Curtobacterium_flaccumfaciens_MEB126__.RAST.CDS.2260 and unknown genes.
- proton + Nicotinamide adenine dinucleotide - reduced + Ubiquinone-8 => Nicotinamide adenine dinucleotide + Ubiquinol-8 in the cytosol. NADH dehydrogenase (ubiquinone-8 ) (EC 1.6.5.3), encoded by Curtobacterium_flaccumfaciens_MEB126__.RAST.CDS.2248 or Curtobacterium_flaccumfaciens_MEB126__.RAST.CDS.3311 or Curtobacterium_flaccumfaciens_MEB126__.RAST.CDS.2189.
- 2-Demethylmenaquinone 8 + proton + Nicotinamide adenine dinucleotide - reduced => 2-Demethylmenaquinol 8 + Nicotinamide adenine dinucleotide in the cytosol. NADH dehydrogenase (demethylmenaquinone-8 & 0 protons) (EC 1.6.5.3), encoded by Curtobacterium_flaccumfaciens_MEB126__.RAST.CDS.2189 or Curtobacterium_flaccumfaciens_MEB126__.RAST.CDS.3311 or Curtobacterium_flaccumfaciens_MEB126__.RAST.CDS.2248.
- 2 proton [cytosol] + Menaquinol 8 [cytosol] + 0.5 O2 [cytosol] => Water [cytosol] + 2 proton [extracellular space] + Menaquinone 8 [cytosol]. cytochrome oxidase bd (menaquinol-8: 2 protons) (EC 1.10.3.12), encoded by Curtobacterium_flaccumfaciens_MEB126__.RAST.CDS.1838 or Curtobacterium_flaccumfaciens_MEB126__.RAST.CDS.2260 or Curtobacterium_flaccumfaciens_MEB126__.RAST.CDS.1839 or Curtobacterium_flaccumfaciens_MEB126__.RAST.CDS.2259 or Curtobacterium_flaccumfaciens_MEB126__.RAST.CDS.744.
- proton + Menaquinone 8 + Nicotinamide adenine dinucleotide - reduced => Menaquinol 8 + Nicotinamide adenine dinucleotide in the cytosol. NADH dehydrogenase (menaquinone-8 & 0 protons) (EC 1.6.5.3), encoded by Curtobacterium_flaccumfaciens_MEB126__.RAST.CDS.2189 or Curtobacterium_flaccumfaciens_MEB126__.RAST.CDS.2248 or Curtobacterium_flaccumfaciens_MEB126__.RAST.CDS.3311.
- 0.0030965 10-Formyltetrahydrofolate + 0.0030965 2-Demethylmenaquinone 8 + 0.0030965 5-Methyltetrahydrofolate + 0.0030965 acyl carrier protein + 0.025011 Peptidoglycan polymer (n subunits) + 0.0030965 Adenosylcobalamin + 0.42793 L-alanine + 0.0030965 S-Adenosyl-L-methionine + 0.2467 L-arginine + 0.20083 L-asparagine + 0.20083 L-aspartate + 40.1102 ATP + 0.0030965 calcium(2+) + 0.0030965 Chloride + 0.010648 cardiolipin (tetraoctadecanoyl, n-C18:0) + 0.010648 cardiolipin (14-methyl-hexadecanoyl, anteiso-C17) + 0.010648 cardiolipin (15-methyl-hexadecanoyl, iso-C17) + 0.0030965 Coenzyme A + 0.0030965 Co2+ + 0.084104 CTP + 0.0030965 Cu2+ + 0.076147 L-cysteine + 0.0093118 dATP + 0.022723 dCTP + 0.022723 dGTP + DNA replication + 0.0093118 dTTP + 0.0030965 Flavin adenine dinucleotide oxidized + 0.0030965 Fe2+ + 0.0030965 Fe3+ + 0.21909 L-glutamine + 0.21909 L-glutamate + 0.50987 Glycine + 0.001806 glycerol teichoic acid (n=45), linked, unsubstituted + 0.001806 glycerol teichoic acid (n=45), linked, D-ala substituted + 0.001806 glycerol teichoic acid (n=45), linked, glucose substituted + 0.0030965 Reduced glutathione + 0.13541 GTP + 35.5403 Water + 0.079264 L-histidine + 0.2418 L-isoleucine + 0.0030965 potassium + 0.37539 L-leucine + 0.28544 L-lysine + 0.1278 L-methionine + 0.0030965 magnesium + 0.0030965 Mn2+ + 0.0030965 Menaquinone 8 + 0.0030965 Nicotinamide adenine dinucleotide + 0.0030965 Nicotinamide adenine dinucleotide phosphate + 0.010648 phosphatidylethanolamine (dioctadecanoyl, n-C18:0) + 0.010648 Phosphatidylethanolamine (14-methyl-hexadecanoyl, anteiso-C17) + 0.010648 Phosphatidylethanolamine (15-methyl-hexadecanoyl, iso-C17) + 0.010648 Phosphatidylglycerol (dioctadecanoyl, n-C18:0) + 0.010648 Phosphatidylglycerol (14-methyl-hexadecanoyl, anteiso-C17) + 0.010648 Phosphatidylglycerol (15-methyl-hexadecanoyl, iso-C17) + 0.15452 L-phenylalanine + 0.0030965 Protoheme + 0.18435 L-proline + Protein biosynthesis + 0.0030965 Putrescine + 0.0030965 Pyridoxal 5-phosphate + 0.0030965 Ubiquinone-8 + 0.0030965 Riboflavin + RNA transcription + 0.17946 L-serine + 0.0030965 Siroheme + 0.0030965 sulfate + 0.0030965 Spermidine + 0.001885 minor teichoic acid (acetylgalactosamine glucose phosphate, n=30) + 0.001806 teichuronic acid (GlcA + GalNac, 45 repeating unit) + 0.0030965 5,6,7,8-Tetrahydrofolate + 0.0030965 Thiamine diphosphate + 0.21107 L-threonine + 0.047202 L-tryptophan + 0.12068 L-tyrosine + 0.025011 Undecaprenyl diphosphate + 0.001806 UDP-D-glucuronate + 0.090832 UTP + 0.35223 L-valine + 0.0030965 Zinc => 0.025011 Peptidoglycan polymer (n-1 subunits) + 40 ADP + 0.0030965 apoprotein + Produced biomass + 0.0030965 Cobinamide + 0.0030965 5,6-Dimethylbenzimidazole + 40 proton + 39.9969 hydrogenphosphate + 0.48459 Diphosphate in the cytosol. bio1, no gene assigned.

Genes: Curtobacterium_flaccumfaciens_MEB126__.RAST.CDS.2742, Curtobacterium_flaccumfaciens_MEB126__.RAST.CDS.2740, Curtobacterium_flaccumfaciens_MEB126__.RAST.CDS.2739, Curtobacterium_flaccumfaciens_MEB126__.RAST.CDS.2741, Curtobacterium_flaccumfaciens_MEB126__.RAST.CDS.2735, Curtobacterium_flaccumfaciens_MEB126__.RAST.CDS.2743, Curtobacterium_flaccumfaciens_MEB126__.RAST.CDS.2271, Curtobacterium_flaccumfaciens_MEB126__.RAST.CDS.2270, Curtobacterium_flaccumfaciens_MEB126__.RAST.CDS.1841, Curtobacterium_flaccumfaciens_MEB126__.RAST.CDS.2260, Curtobacterium_flaccumfaciens_MEB126__.RAST.CDS.2259, Curtobacterium_flaccumfaciens_MEB126__.RAST.CDS.744, Curtobacterium_flaccumfaciens_MEB126__.RAST.CDS.1838, Curtobacterium_flaccumfaciens_MEB126__.RAST.CDS.1839, Curtobacterium_flaccumfaciens_MEB126__.RAST.CDS.2258, Curtobacterium_flaccumfaciens_MEB126__.RAST.CDS.1268, Curtobacterium_flaccumfaciens_MEB126__.RAST.CDS.2189, Curtobacterium_flaccumfaciens_MEB126__.RAST.CDS.2248, Curtobacterium_flaccumfaciens_MEB126__.RAST.CDS.3311